DDX19A: predicted functional interactions
Reactome functional interaction network. Organism: Homo sapiens.

- DDX19A has a predicted functional interaction (classifier score) with DDX19B (0.92), NXF1 (0.89).